Organism: Allorhizobium ampelinum S4, genome GCF_000016285.1 (Alphaproteobacteria); 33 of 33 orthologous groups of one pathway present.

- RplA, Ribosomal protein L1 (COG0081): AVI_RS07125 (WP_015915728.1, 231 aa)
- RplB, Ribosomal protein L2 (COG0090): AVI_RS07200 (WP_015915741.1, 278 aa)
- RplC, Ribosomal protein L3 (COG0087): AVI_RS07185 (WP_015915738.1, 213 aa)
- RplD, Ribosomal protein L4 (COG0088): AVI_RS07190 (WP_015915739.1, 206 aa)
- RplE, Ribosomal protein L5 (COG0094): AVI_RS07245 (WP_015915750.1, 185 aa)
- RplF, Ribosomal protein L6P/L9E (COG0097): AVI_RS07260 (WP_015915753.1, 177 aa)
- RplI, Ribosomal protein L9 (COG0359): AVI_RS05945 (WP_015915508.1, 191 aa)
- RplJ, Ribosomal protein L10 (COG0244): AVI_RS07130 (WP_015915729.1, 172 aa)
- RplK, Ribosomal protein L11 (COG0080): AVI_RS07120 (WP_015915727.1, 143 aa)
- RplL, Ribosomal protein L7/L12 (COG0222): AVI_RS07135 (WP_015915730.1, 124 aa)
- RplM, Ribosomal protein L13 (COG0102): AVI_RS06570 (WP_015915628.1, 154 aa)
- RplN, Ribosomal protein L14 (COG0093): AVI_RS07235 (WP_015915748.1, 122 aa)
- RplO, Ribosomal protein L15 (COG0200): AVI_RS07280 (WP_015915757.1, 159 aa)
- RplP, Ribosomal protein L16/L10AE (COG0197): AVI_RS07220 (WP_015915745.1, 137 aa)
- RplQ, Ribosomal protein L17 (COG0203): AVI_RS07310 (WP_015915763.1, 141 aa)
- RplR, Ribosomal protein L18 (COG0256): AVI_RS07265 (WP_015915754.1, 120 aa)
- RplS, Ribosomal protein L19 (COG0335): AVI_RS16645 (WP_015917462.1, 180 aa)
- RplT, Ribosomal protein L20 (COG0292): AVI_RS00860 (WP_012654655.1, 134 aa)
- RplU, Ribosomal protein L21 (COG0261): AVI_RS16950 (WP_015917518.1, 104 aa)
- RplV, Ribosomal protein L22 (COG0091): AVI_RS07210 (WP_015915743.1, 129 aa)
- RplW, Ribosomal protein L23 (COG0089): AVI_RS07195 (WP_015915740.1, 97 aa)
- RplX, Ribosomal protein L24 (COG0198): AVI_RS07240 (WP_015915749.1, 102 aa)
- RplY, Ribosomal protein L25 (general stress protein Ctc) (COG1825): AVI_RS12560 (WP_015916701.1, 200 aa)
- RpmA, Ribosomal protein L27 (COG0211): AVI_RS16945 (WP_015917517.1, 90 aa)
- RpmB, Ribosomal protein L28 (COG0227): AVI_RS15980 (WP_015917333.1, 96 aa)
- RpmC, Ribosomal protein L29 (COG0255): AVI_RS07225 (WP_015915746.1, 66 aa)
- RpmD, Ribosomal protein L30/L7E (COG1841): AVI_RS07275 (WP_015915756.1, 67 aa)
- RpmE, Ribosomal protein L31 (COG0254): AVI_RS14480 (WP_015917049.1, 73 aa)
- RpmF, Ribosomal protein L32 (COG0333): AVI_RS17175 (WP_007604390.1, 61 aa)
- RpmG, Ribosomal protein L33 (COG0267): AVI_RS06845 (WP_015915679.1, 55 aa)
- RpmH, Ribosomal protein L34 (COG0230): AVI_RS29430 (WP_080516945.1, 44 aa)
- RpmI, Ribosomal protein L35 (COG0291): AVI_RS00855 (WP_012654654.1, 67 aa)
- RpmJ, Ribosomal protein L36 (COG0257): AVI_RS14550 (WP_003497670.1, 41 aa)

Pathway or system: Ribosome 50S subunit.
